Organism: Psychrobacter immobilis. Proteins placed by automatic annotation (unreviewed entries).

Member: 3-hydroxyisobutyrate dehydrogenase (EC 1.1.1.31). Genes: C8D84_102266 (A0A2V2A586)
  3-hydroxy-2-methylpropanoate + NAD(+) = 2-methyl-3-oxopropanoate + NADH + H(+) [RHEA:17681]

Pathway: L-valine degradation (amino-acid degradation) in Psychrobacter immobilis.
